5-phospho-alpha-D-ribose 1-diphosphate biosynthesis in Gimesia fumaroli

Class: Metabolic intermediate biosynthesis. Proteins placed by automatic annotation (unreviewed entries).

Sub-pathway: 5-phospho-alpha-D-ribose 1-diphosphate from D-ribose 5-phosphate (route I)
Step 1 of 1: ribose-phosphate diphosphokinase (EC 2.7.6.1). Genes: prs_2 (Enr17x_44040, A0A518IGX4)
  D-ribose 5-phosphate + ATP = 5-phospho-alpha-D-ribose 1-diphosphate + AMP + H(+) [RHEA:15609]
